Riboflavin biosynthesis in Paenibacillus uliginis N3/975

Class: Cofactor biosynthesis. Proteins placed by automatic annotation (unreviewed entries).

Sub-pathway: 2-hydroxy-3-oxobutyl phosphate from D-ribulose 5-phosphate
Step 1 of 1: 3,4-dihydroxy-2-butanone-4-phosphate synthase (EC 4.1.99.12); GTP cyclohydrolase II (EC 3.5.4.25). Genes: ribBA (SAMN05661091_3779, A0A1X7HKM5)
  D-ribulose 5-phosphate = (2S)-2-hydroxy-3-oxobutyl phosphate + formate + H(+) [RHEA:18457]
  GTP + 4 H2O = 2,5-diamino-6-hydroxy-4-(5-phosphoribosylamino)-pyrimidine + formate + 2 phosphate + 3 H(+) [RHEA:23704]

Sub-pathway: 5-amino-6-(D-ribitylamino)uracil from GTP
Step 2 of 4: diaminohydroxyphosphoribosylaminopyrimidine deaminase (EC 3.5.4.26); 5-amino-6-(5-phosphoribosylamino)uracil reductase (EC 1.1.1.193). Genes: SAMN05661091_3781 (A0A1X7HK57)
  2,5-diamino-6-hydroxy-4-(5-phosphoribosylamino)-pyrimidine + H2O + H(+) = 5-amino-6-(5-phospho-D-ribosylamino)uracil + NH4(+) [RHEA:21868]
  5-amino-6-(5-phospho-D-ribitylamino)uracil + NADP(+) = 5-amino-6-(5-phospho-D-ribosylamino)uracil + NADPH + H(+) [RHEA:17845]

Sub-pathway: riboflavin from 2-hydroxy-3-oxobutyl phosphate and 5-amino-6-(D-ribitylamino)uracil
Step 1 of 2: 6,7-dimethyl-8-ribityllumazine synthase (EC 2.5.1.78). Genes: ribH (SAMN05661091_3778, A0A1X7HJS5)
  (2S)-2-hydroxy-3-oxobutyl phosphate + 5-amino-6-(D-ribitylamino)uracil = 6,7-dimethyl-8-(1-D-ribityl)lumazine + phosphate + 2 H2O + H(+) [RHEA:26152]
